Alanine and Aspartate Metabolism in Oscillatoria acuminata PCC 6304
Subsystem of EMBL GEMs Oscillatoria acuminata PCC 6304, a genome-scale metabolic model of Oscillatoria acuminata PCC 6304. It holds 6 reactions and 8 genes.
The model file names no subsystems; reactions are grouped by the subsystem or pathway that their identifiers have in BiGG, VMH, KEGG or MetaCyc, so a group may be only a fragment of its pathway.

1. Alanine racemase (ALAR), EC 5.1.1.1
   L-Alanine <-> D-Alanine  (cytosol)
   Genes: WP_015150685.1

2. Aspartate semialdehyde dehydrogenase  irreversible (ASADi), EC 1.2.1.11
   4-Phospho-L-aspartate + H+ + Nicotinamide adenine dinucleotide phosphate - reduced -> L-Aspartate 4-semialdehyde + Nicotinamide adenine dinucleotide phosphate + Phosphate  (cytosol)
   Genes: WP_015147721.1

3. L-asparaginase (ASNN), EC 3.5.1.38
   L-Asparagine + H2O -> L-Aspartate + Ammonium  (cytosol)
   Genes: WP_015151044.1

4. Asparagine synthase (glutamine-hydrolysing) (ASNS1), EC 6.3.5.4
   L-Aspartate + ATP + L-Glutamine + H2O -> AMP + L-Asparagine + L-Glutamate + H+ + Diphosphate  (cytosol)
   Genes: WP_015149735.1

5. Aspartate transaminase (ASPTA), EC 2.6.1.1
   2-Oxoglutarate + L-Aspartate <-> L-Glutamate + Oxaloacetate  (cytosol)
   Genes: WP_015147755.1 or WP_015149394.1 or WP_015149474.1

6. L-aspartase (ASPT), EC 4.3.1.1
   L-Aspartate -> Fumarate + Ammonium  (cytosol)
   Genes: WP_015149752.1